# Protein biosynthesis > mRNA quality control > Exon Junction complex (EJC) > core components > component Y14

Organism: Oryza sativa ssp. japonica
Source: MapMan bin assignment (PLAZA 5.0)

Genes assigned to this bin (2):
- LOC4334528 (RNA-binding protein Y14B-like)
- LOC4337757 (RNA-binding protein Y14A-like)

Identifier: 17.3.1.1.3
Parent bin: Protein biosynthesis > mRNA quality control > Exon Junction complex (EJC) > core components
